Organism: Streptomyces rubrolavendulae. Proteins placed by automatic annotation (unreviewed entries).

Sub-pathway: sirohydrochlorin from precorrin-2
Step 1 of 1: precorrin-2 dehydrogenase (EC 1.3.1.76). Genes: nasF_1 (A4G23_00800, A0A1D8FXR5)
  precorrin-2 + NAD(+) = sirohydrochlorin + NADH + 2 H(+) [RHEA:15613]

Pathway: siroheme biosynthesis (porphyrin-containing compound metabolism) in Streptomyces rubrolavendulae.
